Siroheme biosynthesis in Modestobacter roseus

Class: Porphyrin-containing compound metabolism. Proteins placed by automatic annotation (unreviewed entries).

Sub-pathway: sirohydrochlorin from precorrin-2
Step 1 of 1: precorrin-2 dehydrogenase (EC 1.3.1.76). Genes: JD78_04069 (A0A562IX26)
  precorrin-2 + NAD(+) = sirohydrochlorin + NADH + 2 H(+) [RHEA:15613]
